Organism: Marinilabilia rubra. Proteins placed by automatic annotation (unreviewed entries).

Sub-pathway: IMP from hypoxanthine
Step 1 of 1: hypoxanthine phosphoribosyltransferase (EC 2.4.2.8). Genes: hpt (DDZ16_10215, A0A2U2B8Y4)
  GMP + diphosphate = guanine + 5-phospho-alpha-D-ribose 1-diphosphate [RHEA:25424]
  IMP + diphosphate = hypoxanthine + 5-phospho-alpha-D-ribose 1-diphosphate [RHEA:17973]

Pathway: IMP biosynthesis via salvage pathway (purine metabolism) in Marinilabilia rubra.
